A KEGG organism pathway
Organism: Podospora pseudocomata (Eukaryotes > Fungi > Ascomycetes > Sordariomycetes)
The steps and any description are KEGG's general ones. This genome's genes are matched to them by orthology.

## Reaction sequence 1
Step 1: Nitrate => Nitrite. Nitrite + NAD+ + H2O <=> Nitrate + NADH + H+ (R00794, EC 1.7.1.1, 1.7.1.2). Catalysed by nitrate reductase (NAD(P)H): QC762_304260 (87908629). Alternatively: Nitrite + NADP+ + H2O <=> Nitrate + NADPH + H+ (R00796, EC 1.7.1.2, 1.7.1.3). Catalysed by nitrate reductase (NAD(P)H): QC762_304260.
Step 2: Nitrite => Ammonia. Ammonia + 3 NAD+ + 2 H2O <=> Nitrite + 3 NADH + 3 H+ (R00787, EC 1.7.1.4). Catalysed by nitrite reductase (NAD(P)H): NIT6 (87910040). Alternatively: Ammonia + 3 NADP+ + 2 H2O <=> Nitrite + 3 NADPH + 3 H+ (R00789, EC 1.7.1.4). Catalysed by nitrite reductase (NAD(P)H): NIT6.

## Further reactions
- Ammonia => L-Glutamine. ATP + L-Glutamate + Ammonia <=> ADP + Orthophosphate + L-Glutamine (R00253, EC 6.3.1.2). Catalysed by glutamine synthetase: GLN1_1 (87902972), GLN1_2 (87906152), QC762_610030 (87912586).
- L-Glutamate <=> Ammonia. L-Glutamate + NAD+ + H2O <=> 2-Oxoglutarate + Ammonia + NADH + H+ (R00243, EC 1.4.1.2). Catalysed by glutamate dehydrogenase: GDH2 (87913379).
- L-Glutamate <=> Ammonia. L-Glutamate + NADP+ + H2O <=> 2-Oxoglutarate + Ammonia + NADPH + H+ (R00248, EC 1.4.1.4). Catalysed by glutamate dehydrogenase (NADP+): GDH3 (87907406).
- L-Glutamine => L-Glutamate. 2 L-Glutamate + NAD+ <=> L-Glutamine + 2-Oxoglutarate + NADH + H+ (R00093, EC 1.4.1.14). Catalysed by glutamate synthase (NADH): GLT1 (87903173).
- CO2 => HCO3-. HCO3- + H+ <=> CO2 + H2O (R10092, EC 4.2.1.1). Catalysed by carbonic anhydrase: QC762_207790 (87907599), QC762_409090 (87910270), QC762_510260 (87911343).
- HCO3- + Cyanate => Carbamate. Cyanate + H+ + HCO3- <=> CO2 + Carbamate (R03546, EC 4.2.1.104). Catalysed by cyanate lyase: cyn1 (87907028).
- Nitric oxide => Nitrous oxide. 2 Nitric oxide + NADH + H+ <=> Nitrous oxide + NAD+ + H2O (R02492, EC 1.7.1.14). Catalysed by fungal nitric oxide reductase: QC762_512910 (87911586).
- Nitric oxide => Nitrous oxide. 2 Nitric oxide + NADPH + H+ <=> Nitrous oxide + NADP+ + H2O (R09446, EC 1.7.1.14). Catalysed by fungal nitric oxide reductase: QC762_512910.
- Nitric oxide => Nitrous oxide. Nitric oxide + Azide <=> Nitrous oxide + Nitrogen (R09808, EC 1.7.1.14). Catalysed by fungal nitric oxide reductase: QC762_512910.
- Nitric oxide => Nitrous oxide. Nitric oxide + Ammonia <=> Nitrous oxide + H2O (R09809, EC 1.7.1.14). Catalysed by fungal nitric oxide reductase: QC762_512910.
- 2-Nitropropane => Nitrite. Ethylnitronate + Oxygen + Reduced FMN <=> Acetaldehyde + Nitrite + FMN + H2O (R00025, EC 1.13.12.16). Catalysed by nitronate monooxygenase: QC762_100720 (87904359), QC762_402575 (87909611).
- Formamide => Ammonia + Formate. Formamide + H2O <=> Formate + Ammonia (R00524, EC 3.5.1.49). Catalysed by formamidase: QC762_506160 (87910944).
- Nitrile => Ammonia. Nitrile + 2 H2O <=> Carboxylate + Ammonia (R00540, EC 3.5.5.1). Catalysed by nitrilase: QC762_0027220 (87902715), QC762_305180 (87908722), QC762_309820 (87909186).
- Nitroalkane => Nitrite. Nitroalkane + H2O + Oxygen <=> Aldehyde + Nitrite + Hydrogen peroxide (R10388, EC 1.7.3.1). Catalysed by nitroalkane oxidase: QC762_506340 (87910964).
- Nitroalkane => Nitrite. Nitroalkane + H2O + Oxygen <=> Ketone + Nitrite + Hydrogen peroxide (R10389, EC 1.7.3.1). Catalysed by nitroalkane oxidase: QC762_506340.

## Other genes on the map
- QC762_110780 (87905408): uncharacterized protein [K02575]
- QC762_213570 (87908151): uncharacterized protein [K02575]

The pathway described above: Nitrogen metabolism - Podospora pseudocomata
KEGG pathway ppsd00910
Class: Metabolism > Energy metabolism

The biological process of the nitrogen cycle is a complex interplay among different microorganisms catalyzing different reactions, where nitrogen is found in various oxidation states ranging from +5 in nitrate to -3 in ammonia. The core nitrogen cycle involves four reduction pathways and two oxidation pathways. Nitrogen fixation is the process of reducing atmospheric molecular nitrogen to ammonia, a biologically useful reduced form incorporated into amino acids and other vital compounds. The ability of fixing atmospheric nitrogen by the nitrogenase enzyme complex is present in restricted prokaryotes (diazotrophs). The other reduction pathways are assimilatory nitrate reduction and dissimilatory nitrate reduction both for conversion to ammonia, and denitrification. Denitrification is a respiration in which nitrate or nitrite is reduced as a terminal electron acceptor under low oxygen or anoxic conditions, producing gaseous nitrogen compounds (N2, NO and N2O) to the atmosphere. The two oxidation pathways are nitrification and anaerobic ammonium oxidation (anammox). Nitrification is the oxidation of ammonia (NH3) with oxygen into nitrite followed by the oxidation of nitrite into nitrate. The first step is performed by ammonia-oxidizing microorganisms (e.g., Nitrosomonas and Nitrosococcus) and the second step by nitrite-oxidizing microorganisms (e.g., Nitrobacter). Anammox is a biochemical process of oxidizing ammonium (NH4+) into dinitrogen gas (N2) using nitrite as an electron acceptor. It occurs in the anammoxosome, a membrane bound compartment inside the cytoplasm, of anammox bacteria (e.g., Planctomycetes).

## Modules complete in this genome
- Assimilatory nitrate reduction, nitrate => ammonia (M00531)
